Tricarboxylic acid cycle in Methanobacterium congolense

Class: Carbohydrate metabolism. Proteins placed by automatic annotation (unreviewed entries).

Sub-pathway: succinate from succinyl-CoA (ligase route)
Step 1 of 1: succinate--CoA ligase (ADP-forming) (EC 6.2.1.5); succinate--CoA ligase (GDP-forming) (EC 6.2.1.4). Genes: sucC (MCBB_0237, A0A1D3KZS2), sucD (MCBB_1593, A0A1D3L3K9)
  succinate + ATP + CoA = succinyl-CoA + ADP + phosphate [RHEA:17661]
  GTP + succinate + CoA = succinyl-CoA + GDP + phosphate [RHEA:22120]
